Starch and sucrose metabolism in Dorea longicatena ERR2221186
Subsystem of AGORA2 Dorea longicatena ERR2221186, a genome-scale metabolic model of Dorea longicatena ERR2221186, version 2.01. It holds 11 reactions and 11 genes.

1. Amylomaltase (maltotriose), EC 2.4.1.25
   Maltose + maltotriose -> D-glucose + Maltotetraose  (cytosol)
   Genes: ERR2221186.contigs.RAST.CDS.1636 or ERR2221186.contigs.RAST.CDS.742
   MetaNetX MNXR94163

2. beta-glucosidase (methyl-alpha-D-glucoside), EC 3.2.1.21
   H2O + alpha-Methyl-D-glucoside <-> D-glucose + methanol  (cytosol)
   Genes: ERR2221186.contigs.RAST.CDS.1419 or ERR2221186.contigs.RAST.CDS.319 or ERR2221186.contigs.RAST.CDS.1149
   MetaNetX MNXR94312

3. beta-glucosidase, EC 3.2.1.21
   H2O + beta-Methylglucoside <-> D-glucose + methanol  (cytosol)
   Genes: ERR2221186.contigs.RAST.CDS.319 or ERR2221186.contigs.RAST.CDS.1419 or ERR2221186.contigs.RAST.CDS.1149
   MetaNetX MNXR94313

4. Amylomaltase (maltotetraose), EC 2.4.1.25
   Maltose + Maltotetraose -> D-glucose + maltopentaose  (cytosol)
   Genes: ERR2221186.contigs.RAST.CDS.1636 or ERR2221186.contigs.RAST.CDS.742
   MetaNetX MNXR94164

5. Amylomaltase (maltopentaose), EC 2.4.1.25
   Maltose + maltopentaose -> D-glucose + Maltohexaose  (cytosol)
   Genes: ERR2221186.contigs.RAST.CDS.742 or ERR2221186.contigs.RAST.CDS.1636
   MetaNetX MNXR94165

6. Amylomaltase (maltohexaose), EC 2.4.1.25
   Maltose + Maltohexaose -> D-glucose + maltoheptaose  (cytosol)
   Genes: ERR2221186.contigs.RAST.CDS.742 or ERR2221186.contigs.RAST.CDS.1636
   MetaNetX MNXR94166

7. 1,4-beta-D-Glucan glucohydrolase, EC 3.2.1.21
   cellobiose + H2O -> 2 D-glucose  (cytosol)
   Genes: ERR2221186.contigs.RAST.CDS.319 or ERR2221186.contigs.RAST.CDS.1419 or ERR2221186.contigs.RAST.CDS.1149
   MetaNetX MNXR6106

8. beta-fructofuranosidase, EC 3.2.1.26
   H2O + Sucrose 6-phosphate -> D-Fructose + D-Glucose 6-phosphate  (cytosol)
   Genes: ERR2221186.contigs.RAST.CDS.504 or ERR2221186.contigs.RAST.CDS.792 or ERR2221186.contigs.RAST.CDS.21
   MetaNetX MNXR82862

9. glycogen synthase (ADPGlc), EC 2.4.1.21
   ADP alpha-D-glucoside(2-) -> ADP + Glycogen + H+  (cytosol)
   Genes: ERR2221186.contigs.RAST.CDS.1793
   MetaNetX MNXR80378

10. glycogen phosphorylase
   Glycogen + phosphate -> D-Glucose 1-phosphate  (cytosol)
   Genes: ERR2221186.contigs.RAST.CDS.578 or ERR2221186.contigs.RAST.CDS.2663
   MetaNetX MNXR93939

11. maltose-6-phosphate hydrolase, EC 3.2.1.122
   H2O + Maltose 6-phosphate -> D-Glucose 6-phosphate + D-glucose  (cytosol)
   MetaNetX MNXR93691

Genes: ERR2221186.contigs.RAST.CDS.1636, ERR2221186.contigs.RAST.CDS.742, ERR2221186.contigs.RAST.CDS.319, ERR2221186.contigs.RAST.CDS.1419, ERR2221186.contigs.RAST.CDS.1149, ERR2221186.contigs.RAST.CDS.504, ERR2221186.contigs.RAST.CDS.792, ERR2221186.contigs.RAST.CDS.21, ERR2221186.contigs.RAST.CDS.578, ERR2221186.contigs.RAST.CDS.2663, ERR2221186.contigs.RAST.CDS.1793